EMBL GEMs Anabaena cylindrica PCC 7122: Cysteine Metabolism
Organism: Anabaena cylindrica PCC 7122
15 reactions and 18 genes.
The model file names no subsystems; reactions are grouped by the subsystem or pathway that their identifiers have in BiGG, VMH, KEGG or MetaCyc, so a group may be only a fragment of its pathway.

- Cys-Gly + H2O -> L-Cysteine + Glycine in the cytosol. Alanyl aminopeptidase (cys-gly) (EC 3.4.13.18), encoded by WP_015213327.1 or WP_015215460.1 or WP_015217123.1.
- O-Acetyl-L-serine + Reduced thioredoxin + Thiosulfate <-> Acetate + L-Cysteine + H+ + Sulfite + Oxidized thioredoxin in the cytosol. Cysteine synthase  Thiosulfate (EC 2.5.1.47, 2.5.1.49, 4.2.99.8), encoded by WP_015214943.1.
- L-Cysteine + H2O -> Hydrogen sulfide + Ammonium + Pyruvate in the cytosol. Cysteine Desulfhydrase (EC 4.4.1.8), encoded by WP_015215054.1.
- O-Acetyl-L-serine + Hydrogen sulfide -> Acetate + L-Cysteine + H+ in the cytosol. Cysteine synthase (EC 2.5.1.65), encoded by WP_015214943.1 or WP_015215483.1 or WP_015215862.1 or WP_015364245.1.
- L-Cysteine -> L-Alanine + Sulfur in the cytosol. Cysteine desulfurase, encoded by WP_015213327.1.
- 2-Oxoglutarate + L-Cysteine <-> L-Glutamate + Mercaptopyruvate in the cytosol. Cysteine transaminase (EC 2.6.1.3), encoded by WP_015217005.1.
- O-Acetyl-L-serine + Hydrogen sulfide -> Acetate + L-Cysteine in the cytosol. Cysteine synthase (EC 2.5.1.47, 2.5.1.65), encoded by WP_015214943.1.
- ATP + GTP + H2O + Sulfate -> Adenosine 5'-phosphosulfate + GDP + Phosphate + Diphosphate in the cytosol. Sulfate adenyltransferase (EC 2.7.7.4), encoded by WP_015214570.1.
- Adenosine 5'-phosphosulfate + ATP -> ADP + H+ + 3'-Phosphoadenylyl sulfate in the cytosol. Adenylyl-sulfate kinase (EC 2.7.1.25), encoded by WP_015215771.1 or WP_015215794.1.
- 3'-Phosphoadenylyl sulfate + Reduced thioredoxin -> 2 H+ + Adenosine 3',5'-bisphosphate + Sulfite + Oxidized thioredoxin in the cytosol. Phosphoadenylyl-sulfate reductase (thioredoxin) (EC 1.8.4.8), encoded by WP_015213706.1 or WP_015216683.1 or WP_015216817.1.
- H2O + Adenosine 3',5'-bisphosphate -> AMP + Phosphate in the cytosol. 3',5'-bisphosphate nucleotidase (EC 3.1.3.7), encoded by WP_042464923.1.
- Glutaredoxin (reduced) + 3'-Phosphoadenylyl sulfate -> Glutaredoxin (oxidized) + 2 H+ + Adenosine 3',5'-bisphosphate + Sulfite in the cytosol. Phosphoadenylyl-sulfate reductase (glutaredoxin) (EC 1.8.4.8), encoded by WP_015214548.1.
- Acetyl-CoA + L-Serine <-> O-Acetyl-L-serine + CoA in the cytosol. Serine O-acetyltransferase (EC 2.3.1.30), encoded by WP_015213235.1.
- O-Acetyl-L-serine + Thiosulfate -> Acetate + S-Sulfo-L-cysteine in the cytosol. O-acetyl-L-serine sulfhydrylase (EC 2.5.1.47), encoded by WP_015214943.1.
- 2 Reduced glutathione + S-Sulfo-L-cysteine -> L-Cysteine + Oxidized glutathione + H+ + Sulfite in the cytosol. S-sulfo-L-cysteine sulfite lyase, no gene assigned.